KN538736.1_FG054 targets
Oryza longistaminata, PlantRegMap

Method: promoter scan with the factor's binding motif, no further support

Genes with the motif in their promoter (177):
KN538681.1_FG003, KN538706.1_FG024, KN539320.1_FG007, KN539880.1_FG003, KN539105.1_FG008, KN539164.1_FG002, KN538685.1_FG033, KN539163.1_FG003, KN539165.1_FG004, KN539013.1_FG014, KN539851.1_FG003, KN539606.1_FG002, KN539176.1_FG017, KN539508.1_FG011, KN541868.1_FG003, KN538760.1_FG059, KN539384.1_FG006, KN539231.1_FG001, KN538853.1_FG012, KN539898.1_FG006, KN539462.1_FG006, KN540249.1_FG005, KN538682.1_FG007, KN540949.1_FG001, KN540519.1_FG001,
KN546593.1_FG001, KN538735.1_FG021, KN539171.1_FG014, KN540211.1_FG002, KN539145.1_FG011, KN538820.1_FG024, KN538960.1_FG004, KN539969.1_FG002, KN541065.1_FG001, KN541751.1_FG004, KN539803.1_FG004, KN538954.1_FG003, KN539528.1_FG002, KN538931.1_FG004, KN543899.1_FG001, KN538695.1_FG045, KN540228.1_FG001, KN542278.1_FG001, KN548445.1_FG001, KN538989.1_FG001, KN539737.1_FG006, KN539973.1_FG003, KN538880.1_FG002, KN539809.1_FG001, KN542393.1_FG001,
KN539147.1_FG001, KN545935.1_FG001, KN539254.1_FG005, KN538897.1_FG008, KN540541.1_FG006, KN539164.1_FG005, KN538912.1_FG001, KN538929.1_FG002, KN541780.1_FG002, KN539300.1_FG007, KN539976.1_FG001, KN538732.1_FG003, KN541249.1_FG002, KN539372.1_FG001, KN540563.1_FG004, KN538864.1_FG038, AMDW01040493.1_FG001, KN538954.1_FG006, KN539124.1_FG006, KN539125.1_FG010, KN539246.1_FG013, KN538955.1_FG005, KN538780.1_FG009, KN538815.1_FG011, KN540047.1_FG001,
KN538763.1_FG008, KN538689.1_FG125, KN538880.1_FG004, KN539397.1_FG003, KN540047.1_FG009, KN538743.1_FG004, KN541149.1_FG005, KN539476.1_FG006, KN539267.1_FG012, KN539556.1_FG007, KN538835.1_FG002, KN538739.1_FG011, KN540360.1_FG010, KN539570.1_FG003, KN538800.1_FG038, KN539061.1_FG022, KN541066.1_FG003, KN541029.1_FG002, KN540720.1_FG003, KN541442.1_FG003, KN538847.1_FG011, KN540779.1_FG007, KN541348.1_FG001, KN542009.1_FG001, KN538690.1_FG086,
KN538804.1_FG040, KN539123.1_FG014, KN540287.1_FG004, KN538974.1_FG033, KN539402.1_FG002, KN541252.1_FG002, KN538724.1_FG046, KN539530.1_FG003, KN541028.1_FG001, KN538724.1_FG047, KN539641.1_FG007, KN540798.1_FG001, KN540538.1_FG003, KN538692.1_FG033, KN538686.1_FG014, KN539976.1_FG011, AMDW01026309.1_FG001, KN542789.1_FG002, KN538977.1_FG008, KN538811.1_FG004, KN538911.1_FG018, KN539812.1_FG002, KN538730.1_FG010, KN540145.1_FG001, KN539312.1_FG011,
KN539533.1_FG006, KN539084.1_FG008, KN541848.1_FG004, KN538710.1_FG061, KN538849.1_FG040, KN539046.1_FG011, KN538896.1_FG020, KN543758.1_FG001, KN539276.1_FG017, KN539385.1_FG011, KN539572.1_FG003, KN540611.1_FG003, KN538704.1_FG058, KN538853.1_FG033, KN540529.1_FG005, KN538772.1_FG021, KN544578.1_FG001, KN538781.1_FG016, KN540422.1_FG005, KN541016.1_FG002, KN540083.1_FG002, KN538702.1_FG013, KN539246.1_FG001, KN540544.1_FG002, KN539504.1_FG006,
KN538685.1_FG115, KN539610.1_FG005, KN540747.1_FG002, KN538918.1_FG011, KN539049.1_FG013, KN538871.1_FG001, KN539423.1_FG001, KN538840.1_FG003, KN540579.1_FG007, KN540027.1_FG001, KN538733.1_FG013, KN541280.1_FG002, KN539573.1_FG005, KN539560.1_FG005, KN538774.1_FG002, KN538709.1_FG006, KN539398.1_FG008, KN539364.1_FG013, KN538767.1_FG003, KN538732.1_FG010, KN538942.1_FG014, KN538867.1_FG018, KN542745.1_FG002, KN539437.1_FG004, KN539025.1_FG005,
KN541948.1_FG001, AMDW01006084.1_FG001
